Ethanolamine degradation in Adhaeribacter radiodurans

Class: Amine and polyamine degradation. Proteins placed by automatic annotation (unreviewed entries).

Member: ethanolamine ammonia-lyase (EC 4.3.1.7). Genes: eutC (HUW48_08535, A0A7L7L5K1), eutB (HUW48_08530, A0A7L7L5N9)
  ethanolamine = acetaldehyde + NH4(+) [RHEA:15313]
